Osmoregulated periplasmic glucan (OPG) biosynthesis in Marisediminitalea alba

Class: Glycan metabolism. Proteins placed by automatic annotation (unreviewed entries).

Other members. Genes: C6Y40_01715 (A0A2S9VFX8)
